L-homocysteine biosynthesis in Tuber aestivum

Class: Amino-acid biosynthesis. Proteins placed by automatic annotation (unreviewed entries).

Sub-pathway: L-homocysteine from S-adenosyl-L-homocysteine
Step 1 of 1: adenosylhomocysteinase (EC 3.13.2.1). Genes: GSTUAT00001975001 (A0A292Q4Y1)
  S-adenosyl-L-homocysteine + H2O = L-homocysteine + adenosine [RHEA:21708]
